3-deoxy-D-manno-octulosonate biosynthesis in Legionella geestiana

Class: Carbohydrate biosynthesis. Proteins placed by automatic annotation (unreviewed entries).

Sub-pathway: 3-deoxy-D-manno-octulosonate from D-ribulose 5-phosphate
Step 2 of 3: 3-deoxy-8-phosphooctulonate synthase (EC 2.5.1.55). Genes: kdsA (Lgee_1688, A0A0W0TQT3)
  D-arabinose 5-phosphate + phosphoenolpyruvate + H2O = 3-deoxy-alpha-D-manno-2-octulosonate-8-phosphate + phosphate [RHEA:14053]
